Organism: Marinobacter flavimaris. Proteins placed by automatic annotation (unreviewed entries).

Sub-pathway: S-adenosylmethioninamine from S-adenosyl-L-methionine
Step 1 of 1: adenosylmethionine decarboxylase (EC 4.1.1.50). Genes: speD (DXI23_12580, A0A3D8H1R5)
  S-adenosyl-L-methionine + H(+) = S-adenosyl 3-(methylsulfanyl)propylamine + CO2 [RHEA:15981]

Pathway: S-adenosylmethioninamine biosynthesis (amine and polyamine biosynthesis) in Marinobacter flavimaris.
